Glutathione metabolism in Hymenobacter nivis

Class: Sulfur metabolism. Proteins placed by automatic annotation (unreviewed entries).

Member: gamma-glutamyltransferase (EC 2.3.2.2); glutathione gamma-glutamate hydrolase (EC 3.4.19.13). Genes: ggt (EAH73_07500, A0A502H1L7)
  an N-terminal (5-L-glutamyl)-[peptide] + an alpha-amino acid = 5-L-glutamyl amino acid + an N-terminal L-alpha-aminoacyl-[peptide] [RHEA:23904]
  glutathione + H2O = L-cysteinylglycine + L-glutamate [RHEA:28807]
  an S-substituted glutathione + H2O = an S-substituted L-cysteinylglycine + L-glutamate [RHEA:59468]
Member: glutathione gamma-glutamate hydrolase (EC 3.4.19.13); gamma-glutamyltransferase (EC 2.3.2.2). Genes: ggt (DDQ68_10140, A0A2Z3GHE1)
  glutathione + H2O = L-cysteinylglycine + L-glutamate [RHEA:28807]
  an N-terminal (5-L-glutamyl)-[peptide] + an alpha-amino acid = 5-L-glutamyl amino acid + an N-terminal L-alpha-aminoacyl-[peptide] [RHEA:23904]
  an S-substituted glutathione + H2O = an S-substituted L-cysteinylglycine + L-glutamate [RHEA:59468]
